Pathway: Glutathione metabolism - Parasphingopyxis sp. CP4
KEGG pathway parp00480
Organism: Parasphingopyxis sp. CP4 (Prokaryotes > Bacteria > Alphaproteobacteria > Parasphingopyxis)
Genes are placed on KEGG's reference pathway by orthology. The organism may not use every step.
Class: Metabolism > Metabolism of other amino acids

[Glutathione biosynthesis, glutamate => glutathione (module M00118, complete in this genome)]
1) L-Glutamate => gamma-L-Glutamyl-L-cysteine. ATP + L-Glutamate + L-Cysteine <=> ADP + Orthophosphate + gamma-L-Glutamyl-L-cysteine (R00894, EC 6.3.2.2). Catalysed by glutamate---cysteine ligase: HFP51_00680.
2) gamma-L-Glutamyl-L-cysteine => Glutathione. ATP + gamma-L-Glutamyl-L-cysteine + Glycine <=> ADP + Orthophosphate + Glutathione (R00497, EC 6.3.2.3). Catalysed by glutathione synthase: gshB (HFP51_02225).

[Further reactions]
- 5-Oxoproline => L-Glutamate. ATP + 5-Oxoproline + 2 H2O <=> ADP + Orthophosphate + L-Glutamate (R00251, EC 3.5.2.9). Catalysed by 5-oxoprolinase (ATP-hydrolysing): HFP51_03485.
- NADPH + Glutathione disulfide => NADP+ + Glutathione. 2 Glutathione + NADP+ <=> Glutathione disulfide + NADPH + H+ (R00115, EC 1.8.1.7). Catalysed by glutathione reductase (NADPH): gorA (HFP51_07565).
- Glutathione => Glutathione disulfide. Hydrogen peroxide + 2 Glutathione <=> Glutathione disulfide + 2 H2O (R00274, EC 1.11.1.9). Catalysed by glutathione peroxidase: HFP51_05340.
- Glutathione => Cys-Gly + L-Glutamate. Glutathione + H2O <=> Cys-Gly + L-Glutamate (R00494, EC 3.4.19.13). Catalysed by gamma-glutamyltranspeptidase / glutathione hydrolase: HFP51_03300, ggt (HFP51_10800).
- Cys-Gly => Glycine + L-Cysteine. Cys-Gly + H2O <=> L-Cysteine + Glycine (R00899, EC 3.4.11.1, 3.4.11.2). Catalysed by leucyl aminopeptidase: HFP51_02770, HFP51_03330, HFP51_04150; aminopeptidase N: pepN (HFP51_12950).
- Glutathione + L-Amino acid => (5-L-Glutamyl)-L-amino acid + Cys-Gly. Glutathione + L-Amino acid <=> Cys-Gly + (5-L-Glutamyl)-L-amino acid (R01262, EC 2.3.2.2). Catalysed by gamma-glutamyltranspeptidase / glutathione hydrolase: HFP51_03300, ggt.
- RX + Glutathione => R-S-Glutathione. RX + Glutathione <=> Halide + R-S-Glutathione (R03522, EC 2.5.1.18). Catalysed by glutathione S-transferase: HFP51_01550, HFP51_02065, HFP51_02090, HFP51_02635, HFP51_04270, HFP51_05745, HFP51_07010, HFP51_07770, HFP51_12395.
- R-S-Glutathione => R-S-Cysteinylglycine + L-Glutamate. R-S-Glutathione + H2O <=> R-S-Cysteinylglycine + L-Glutamate (R03916, EC 2.3.2.2). Catalysed by gamma-glutamyltranspeptidase / glutathione hydrolase: HFP51_03300, ggt.
- R-S-Cysteinylglycine => S-Substituted L-cysteine + Glycine. R-S-Cysteinylglycine + H2O <=> S-Substituted L-cysteine + Glycine (R04951, EC 3.4.11.1, 3.4.11.2). Catalysed by leucyl aminopeptidase: HFP51_02770, HFP51_03330, HFP51_04150; aminopeptidase N: pepN.
- Glutathione => Glutathione disulfide. 2 Glutathione + ROOH <=> Glutathione disulfide + H2O + ROH (R12578, EC 1.11.1.27). Catalysed by glutaredoxin/glutathione-dependent peroxiredoxin: HFP51_04935.
- NADP+ => NADPH. Isocitrate + NADP+ <=> 2-Oxoglutarate + CO2 + NADPH + H+ (R00267, EC 1.1.1.42). Catalysed by isocitrate dehydrogenase: HFP51_04290.
- Putrescine => Spermidine. S-Adenosylmethioninamine + Putrescine <=> 5'-Methylthioadenosine + Spermidine (R01920, EC 2.5.1.16). Catalysed by spermidine synthase: HFP51_07490.
- Cadaverine => Aminopropylcadaverine. S-Adenosylmethioninamine + Cadaverine <=> 5'-Methylthioadenosine + Aminopropylcadaverine (R08359, EC 2.5.1.16). Catalysed by spermidine synthase: HFP51_07490.

[Compounds on the reference map, across all species]
NADPH; NADP+; Acetyl-CoA; L-Glutamate; Glycine; Glutathione; Ascorbate; L-Ornithine; L-Cysteine; Glutathione disulfide; Putrescine; L-Amino acid; Spermidine; gamma-L-Glutamyl-L-cysteine; Spermine; RX; Cys-Gly; Cadaverine; 5-Oxoproline; Trypanothione; R-S-Glutathione; Trypanothione disulfide; Bis-gamma-glutamylcystine; (5-L-Glutamyl)-L-amino acid; Dehydroascorbate; S-Substituted L-cysteine; S-Substituted N-acetyl-L-cysteine; R-S-Cysteinylglycine; Glutathionylspermidine; Glutathionylspermine; Bis(glutathionyl)spermine; Bis(glutathionyl)spermine disulfide; Aminopropylcadaverine; Glutathionylaminopropylcadaverine; Homotrypanothione; Homotrypanothione disulfide; Tryparedoxin; Tryparedoxin disulfide

[Modules complete in this genome]
- Glutathione biosynthesis, glutamate => glutathione (M00118)

[Related pathways]
- Arginine biosynthesis; Alanine, aspartate and glutamate metabolism; Cysteine and methionine metabolism; Taurine and hypotaurine metabolism; Cyanoamino acid metabolism
